A KEGG organism pathway
Organism: Candidatus Improbicoccus pseudotrichonymphae (Prokaryotes > Bacteria > Clostridia > Improbicoccus)
Derived from the reference map by orthology, which does not show that the pathway is active here.

[Reactions]
* alpha-D-Ribose 1,2-cyclic phosphate 5-phosphate => D-Ribose 2,5-bisphosphate. alpha-D-Ribose 1,2-cyclic phosphate 5-phosphate + H2O <=> D-Ribose 2,5-bisphosphate (R10972, EC 3.1.4.57). Catalysed by phosphoribosyl 1,2-cyclic phosphate 1,2-diphosphodiesterase: CfP315_0156.
* D-Ribose 2,5-bisphosphate => D-Ribose 5-phosphate. D-Ribose 2,5-bisphosphate + H2O <=> D-Ribose 5-phosphate + Orthophosphate (R10973, EC 3.1.4.57). Catalysed by phosphoribosyl 1,2-cyclic phosphate 1,2-diphosphodiesterase: CfP315_0156.

Name of this pathway: Phosphonate and phosphinate metabolism - Candidatus Improbicoccus pseudotrichonymphae
KEGG pathway ips00440
Class: Metabolism > Metabolism of other amino acids
